pyrimidine deoxyribonucleotides dephosphorylation

Organism: Zea mays CML277
Source: MaizeGDB_E2P2_CML277 E2P2 pathway table (computationally predicted pathway/genome database)

Identifier: PWY-7206
Pathway class: Metabolic Clusters; Pyrimidine Deoxyribonucleoside Degradation
Evidence in the reference record: experimental

Reaction steps:
1. 5-hydroxy-CTP + H2O => 5-hydroxy-CMP + diphosphate + H+ (EC 3.6.1; RXN-14188)
   no enzyme is linked to this step in the database
2. dUTP + H2O => H+ + dUMP + diphosphate (EC 3.6.1.23, 3.6.1.9; DUTP-PYROP-RXN)
   enzyme: dUTP diphosphatase, encoded by Zm00024ab052990
3. dCTP + H2O => H+ + dCMP + diphosphate (EC 3.6.1.9, 3.6.1.12, 3.6.1.65; DCTP-PYROPHOSPHATASE-RXN)
   enzyme: nucleotide diphosphatase, encoded by Zm00024ab030080, Zm00024ab037450, Zm00024ab043140, Zm00024ab047510, Zm00024ab059320, Zm00024ab069440, Zm00024ab087490, Zm00024ab103710, Zm00024ab106830, Zm00024ab122740, Zm00024ab132300, Zm00024ab163440, Zm00024ab179960, Zm00024ab180760, Zm00024ab180770, Zm00024ab183620, Zm00024ab303180, Zm00024ab303190, Zm00024ab326060, Zm00024ab342820, Zm00024ab347490, Zm00024ab357510, Zm00024ab392220, Zm00024ab407370, Zm00024ab407380

Genes (26): Zm00024ab052990, Zm00024ab030080, Zm00024ab037450, Zm00024ab043140, Zm00024ab047510, Zm00024ab059320, Zm00024ab069440, Zm00024ab087490, Zm00024ab103710, Zm00024ab106830, Zm00024ab122740, Zm00024ab132300, Zm00024ab163440, Zm00024ab179960, Zm00024ab180760, Zm00024ab180770, Zm00024ab183620, Zm00024ab303180, Zm00024ab303190, Zm00024ab326060, Zm00024ab342820, Zm00024ab347490, Zm00024ab357510, Zm00024ab392220, Zm00024ab407370, Zm00024ab407380
